# Lus10012257.g targets

Organism: Linum usitatissimum
Source: PlantRegMap

Targets with a motif in a conserved element (1035):
Lus10000312.g Lus10000338.g Lus10000347.g Lus10000398.g Lus10000450.g Lus10000516.g Lus10000644.g Lus10000731.g Lus10000764.g Lus10000781.g Lus10000879.g Lus10000897.g Lus10000937.g Lus10000953.g Lus10000966.g Lus10001018.g Lus10001076.g Lus10001111.g Lus10001251.g Lus10001313.g Lus10001322.g Lus10001369.g Lus10001371.g Lus10001392.g Lus10001403.g
Lus10001436.g Lus10001478.g Lus10001504.g Lus10001555.g Lus10001571.g Lus10001572.g Lus10001590.g Lus10001594.g Lus10001630.g Lus10001643.g Lus10001667.g Lus10001698.g Lus10001709.g Lus10001753.g Lus10001762.g Lus10001780.g Lus10001834.g Lus10001923.g Lus10001934.g Lus10001938.g Lus10001952.g Lus10002040.g Lus10002063.g Lus10002115.g Lus10002120.g
Lus10002137.g Lus10002281.g Lus10002344.g Lus10002447.g Lus10002481.g Lus10002538.g Lus10002673.g Lus10002684.g Lus10002774.g Lus10002835.g Lus10002837.g Lus10002876.g Lus10002903.g Lus10002972.g Lus10002993.g Lus10002996.g Lus10003014.g Lus10003027.g Lus10003044.g Lus10003098.g Lus10003234.g Lus10003249.g Lus10003270.g Lus10003347.g Lus10003357.g
Lus10003416.g Lus10003528.g Lus10003613.g Lus10003620.g Lus10003658.g Lus10003669.g Lus10003680.g Lus10003788.g Lus10003839.g Lus10003863.g Lus10003865.g Lus10003976.g Lus10003977.g Lus10004014.g Lus10004046.g Lus10004124.g Lus10004153.g Lus10004155.g Lus10004194.g Lus10004236.g Lus10004252.g Lus10004355.g Lus10004364.g Lus10004393.g Lus10004420.g
Lus10004555.g Lus10004586.g Lus10004599.g Lus10004645.g Lus10004665.g Lus10004683.g Lus10004684.g Lus10004697.g Lus10004699.g Lus10004758.g Lus10004788.g Lus10004806.g Lus10004840.g Lus10004850.g Lus10004973.g Lus10004974.g Lus10005077.g Lus10005110.g Lus10005137.g Lus10005142.g Lus10005255.g Lus10005273.g Lus10005298.g Lus10005314.g Lus10005331.g
Lus10005379.g Lus10005404.g Lus10005579.g Lus10005628.g Lus10005652.g Lus10005687.g Lus10005709.g Lus10005756.g Lus10005767.g Lus10005832.g Lus10005837.g Lus10005854.g Lus10005920.g Lus10005941.g Lus10005947.g Lus10005960.g Lus10005966.g Lus10005967.g Lus10005981.g Lus10005989.g Lus10006069.g Lus10006194.g Lus10006305.g Lus10006322.g Lus10006381.g
Lus10006433.g Lus10006469.g Lus10006505.g Lus10006528.g Lus10006576.g Lus10006578.g Lus10006593.g Lus10006606.g Lus10006685.g Lus10006718.g Lus10006750.g Lus10006933.g Lus10006953.g Lus10007005.g Lus10007042.g Lus10007053.g Lus10007120.g Lus10007127.g Lus10007152.g Lus10007290.g Lus10007292.g Lus10007312.g Lus10007333.g Lus10007345.g Lus10007370.g
Lus10007544.g Lus10007580.g Lus10007719.g Lus10007765.g Lus10007775.g Lus10007846.g Lus10007867.g Lus10007944.g Lus10007949.g Lus10008035.g Lus10008060.g Lus10008067.g Lus10008080.g Lus10008130.g Lus10008138.g Lus10008170.g Lus10008171.g Lus10008198.g Lus10008207.g Lus10008209.g Lus10008216.g Lus10008226.g Lus10008231.g Lus10008238.g Lus10008260.g
Lus10008344.g Lus10008393.g Lus10008409.g Lus10008425.g Lus10008429.g Lus10008447.g Lus10008450.g Lus10008471.g Lus10008477.g Lus10008489.g Lus10008508.g Lus10008579.g Lus10008590.g Lus10008671.g Lus10008716.g Lus10008779.g Lus10008806.g Lus10008822.g Lus10008847.g Lus10008848.g Lus10008862.g Lus10008949.g Lus10008950.g Lus10009056.g Lus10009136.g
Lus10009252.g Lus10009263.g Lus10009265.g Lus10009313.g Lus10009349.g Lus10009496.g Lus10009509.g Lus10009580.g Lus10009609.g Lus10009610.g Lus10009693.g Lus10009697.g Lus10009873.g Lus10009887.g Lus10009914.g Lus10009917.g Lus10009925.g Lus10009993.g Lus10010009.g Lus10010047.g Lus10010143.g Lus10010171.g Lus10010185.g Lus10010202.g Lus10010256.g
Lus10010280.g Lus10010305.g Lus10010322.g Lus10010343.g Lus10010511.g Lus10010559.g Lus10010619.g Lus10010623.g Lus10010770.g Lus10010782.g Lus10010881.g Lus10010913.g Lus10010935.g Lus10010943.g Lus10010969.g Lus10011045.g Lus10011061.g Lus10011065.g Lus10011089.g Lus10011091.g Lus10011153.g Lus10011154.g Lus10011162.g Lus10011180.g Lus10011184.g
Lus10011286.g Lus10011352.g Lus10011354.g Lus10011428.g Lus10011449.g Lus10011474.g Lus10011541.g Lus10011625.g Lus10011676.g Lus10011678.g Lus10011797.g Lus10011800.g Lus10011822.g Lus10011843.g Lus10011911.g Lus10011924.g Lus10011936.g Lus10011999.g Lus10012032.g Lus10012070.g Lus10012071.g Lus10012072.g Lus10012136.g Lus10012191.g Lus10012225.g
Lus10012339.g Lus10012368.g Lus10012436.g Lus10012475.g Lus10012534.g Lus10012546.g Lus10012567.g Lus10012658.g Lus10012713.g Lus10012781.g Lus10012783.g Lus10012792.g Lus10012920.g Lus10012938.g Lus10012948.g Lus10012967.g Lus10012968.g Lus10013051.g Lus10013112.g Lus10013119.g Lus10013156.g Lus10013164.g Lus10013167.g Lus10013170.g Lus10013177.g
Lus10013183.g Lus10013216.g Lus10013224.g Lus10013235.g Lus10013250.g Lus10013329.g Lus10013331.g Lus10013403.g Lus10013412.g Lus10013420.g Lus10013434.g Lus10013455.g Lus10013465.g Lus10013481.g Lus10013482.g Lus10013486.g Lus10013622.g Lus10013624.g Lus10013677.g Lus10013711.g Lus10013819.g Lus10013834.g Lus10013846.g Lus10013949.g Lus10014029.g
Lus10014064.g Lus10014091.g Lus10014146.g Lus10014225.g Lus10014269.g Lus10014271.g Lus10014272.g Lus10014300.g Lus10014312.g Lus10014447.g Lus10014448.g Lus10014464.g Lus10014469.g Lus10014611.g Lus10014642.g Lus10014654.g Lus10014807.g Lus10014819.g Lus10015065.g Lus10015068.g Lus10015080.g Lus10015085.g Lus10015139.g Lus10015156.g Lus10015369.g
Lus10015488.g Lus10015540.g Lus10015557.g Lus10015635.g Lus10015670.g Lus10015679.g Lus10015767.g Lus10015831.g Lus10015834.g Lus10015842.g Lus10015915.g Lus10015948.g Lus10016286.g Lus10016340.g Lus10016422.g Lus10016451.g Lus10016454.g Lus10016469.g Lus10016494.g Lus10016530.g Lus10016630.g Lus10016632.g Lus10016676.g Lus10016736.g Lus10016764.g
Lus10016768.g Lus10016790.g Lus10016836.g Lus10016841.g Lus10016849.g Lus10016875.g Lus10016879.g Lus10016909.g Lus10016925.g Lus10016927.g Lus10016985.g Lus10016994.g Lus10017048.g Lus10017054.g Lus10017125.g Lus10017138.g Lus10017139.g Lus10017173.g Lus10017194.g Lus10017209.g Lus10017289.g Lus10017376.g Lus10017422.g Lus10017435.g Lus10017460.g
Lus10017473.g Lus10017551.g Lus10017640.g Lus10017681.g Lus10017748.g Lus10017874.g Lus10017892.g Lus10017899.g Lus10017906.g Lus10017971.g Lus10018006.g Lus10018007.g Lus10018031.g Lus10018032.g Lus10018033.g Lus10018272.g Lus10018314.g Lus10018325.g Lus10018398.g Lus10018489.g Lus10018529.g Lus10018558.g Lus10018560.g Lus10018597.g Lus10018612.g
Lus10018622.g Lus10018724.g Lus10018726.g Lus10018744.g Lus10018750.g Lus10018816.g Lus10018824.g Lus10018850.g Lus10018890.g Lus10018960.g Lus10019099.g Lus10019112.g Lus10019119.g Lus10019161.g Lus10019352.g Lus10019359.g Lus10019382.g Lus10019405.g Lus10019413.g Lus10019505.g Lus10019545.g Lus10019651.g Lus10019695.g Lus10019753.g Lus10019790.g
Lus10019844.g Lus10019889.g Lus10019942.g Lus10019949.g Lus10020015.g Lus10020025.g Lus10020104.g Lus10020238.g Lus10020243.g Lus10020246.g Lus10020417.g Lus10020418.g Lus10020505.g Lus10020508.g Lus10020639.g Lus10020660.g Lus10020738.g Lus10020744.g Lus10020750.g Lus10020757.g Lus10020768.g Lus10020776.g Lus10020857.g Lus10020941.g Lus10020989.g
Lus10021012.g Lus10021055.g Lus10021155.g Lus10021188.g Lus10021290.g Lus10021307.g Lus10021563.g Lus10021595.g Lus10021631.g Lus10021652.g Lus10021700.g Lus10021765.g Lus10021783.g Lus10021844.g Lus10021880.g Lus10021918.g Lus10022005.g Lus10022024.g Lus10022048.g Lus10022077.g Lus10022168.g Lus10022188.g Lus10022203.g Lus10022236.g Lus10022242.g
Lus10022407.g Lus10022431.g Lus10022464.g Lus10022484.g Lus10022489.g Lus10022490.g Lus10022690.g Lus10022691.g Lus10022697.g Lus10022706.g Lus10022723.g Lus10022994.g Lus10023060.g Lus10023103.g Lus10023248.g Lus10023251.g Lus10023262.g Lus10023303.g Lus10023305.g Lus10023332.g Lus10023357.g Lus10023385.g Lus10023469.g Lus10023473.g Lus10023519.g
Lus10023599.g Lus10023610.g Lus10023691.g Lus10023722.g Lus10023730.g Lus10023810.g Lus10023819.g Lus10023820.g Lus10023872.g Lus10023876.g Lus10023879.g Lus10023903.g Lus10023904.g Lus10023910.g Lus10023930.g Lus10023961.g Lus10023969.g Lus10023978.g Lus10024014.g Lus10024030.g Lus10024051.g Lus10024229.g Lus10024241.g Lus10024305.g Lus10024310.g
Lus10024324.g Lus10024328.g Lus10024330.g Lus10024344.g Lus10024355.g Lus10024444.g Lus10024450.g Lus10024452.g Lus10024474.g Lus10024514.g Lus10024530.g Lus10024635.g Lus10024683.g Lus10024750.g Lus10024808.g Lus10024863.g Lus10024913.g Lus10024974.g Lus10024979.g Lus10024994.g Lus10025115.g Lus10025123.g Lus10025168.g Lus10025310.g Lus10025372.g
Lus10025405.g Lus10025450.g Lus10025467.g Lus10025528.g Lus10025533.g Lus10025546.g Lus10025547.g Lus10025559.g Lus10025618.g Lus10025628.g Lus10025721.g Lus10025786.g Lus10025792.g Lus10025827.g Lus10025833.g Lus10025853.g Lus10025864.g Lus10025899.g Lus10025941.g Lus10025963.g Lus10025973.g Lus10025991.g Lus10026002.g Lus10026008.g Lus10026078.g
Lus10026127.g Lus10026196.g Lus10026274.g Lus10026302.g Lus10026309.g Lus10026361.g Lus10026437.g Lus10026477.g Lus10026548.g Lus10026555.g Lus10026560.g Lus10026563.g Lus10026573.g Lus10026673.g Lus10026696.g Lus10026704.g Lus10026712.g Lus10026714.g Lus10026828.g Lus10026857.g Lus10026881.g Lus10026921.g Lus10026951.g Lus10027076.g Lus10027132.g
Lus10027224.g Lus10027267.g Lus10027315.g Lus10027351.g Lus10027363.g Lus10027417.g Lus10027453.g Lus10027593.g Lus10027632.g Lus10027641.g Lus10027680.g Lus10027743.g Lus10027776.g Lus10027876.g Lus10027886.g Lus10027986.g Lus10028093.g Lus10028206.g Lus10028262.g Lus10028282.g Lus10028301.g Lus10028305.g Lus10028342.g Lus10028343.g Lus10028344.g
Lus10028348.g Lus10028364.g Lus10028419.g Lus10028432.g Lus10028441.g Lus10028497.g Lus10028506.g Lus10028521.g Lus10028594.g Lus10028598.g Lus10028599.g Lus10028746.g Lus10028773.g Lus10028808.g Lus10028871.g Lus10029021.g Lus10029042.g Lus10029055.g Lus10029088.g Lus10029105.g Lus10029125.g Lus10029170.g Lus10029193.g Lus10029201.g Lus10029220.g
Lus10029259.g Lus10029344.g Lus10029399.g Lus10029404.g Lus10029441.g Lus10029453.g Lus10029461.g Lus10029561.g Lus10029592.g Lus10029695.g Lus10029838.g Lus10029934.g Lus10029991.g Lus10030017.g Lus10030084.g Lus10030176.g Lus10030183.g Lus10030191.g Lus10030202.g Lus10030258.g Lus10030263.g Lus10030290.g Lus10030321.g Lus10030383.g Lus10030385.g
Lus10030402.g Lus10030541.g Lus10030596.g Lus10030656.g Lus10030657.g Lus10030735.g Lus10030755.g Lus10030772.g Lus10030842.g Lus10030893.g Lus10031051.g Lus10031202.g Lus10031282.g Lus10031348.g Lus10031354.g Lus10031435.g Lus10031527.g Lus10031528.g Lus10031539.g Lus10031649.g Lus10031705.g Lus10031780.g Lus10031800.g Lus10031825.g Lus10031928.g
Lus10031957.g Lus10031972.g Lus10032041.g Lus10032232.g Lus10032270.g Lus10032280.g Lus10032303.g Lus10032345.g Lus10032424.g Lus10032470.g Lus10032494.g Lus10032516.g Lus10032589.g Lus10032636.g Lus10032645.g Lus10032695.g Lus10032762.g Lus10032767.g Lus10032768.g Lus10032872.g Lus10032892.g Lus10032954.g Lus10032990.g Lus10032991.g Lus10033012.g
Lus10033054.g Lus10033205.g Lus10033231.g Lus10033233.g Lus10033248.g Lus10033269.g Lus10033270.g Lus10033295.g Lus10033343.g Lus10033377.g Lus10033392.g Lus10033595.g Lus10033597.g Lus10033617.g Lus10033641.g Lus10033660.g Lus10033675.g Lus10033688.g Lus10033808.g Lus10033817.g Lus10033884.g Lus10033994.g Lus10034101.g Lus10034115.g Lus10034160.g
Lus10034182.g Lus10034201.g Lus10034223.g Lus10034232.g Lus10034264.g Lus10034315.g Lus10034324.g Lus10034375.g Lus10034382.g Lus10034395.g Lus10034416.g Lus10034693.g Lus10034707.g Lus10034723.g Lus10034794.g Lus10034847.g Lus10034873.g Lus10034944.g Lus10034986.g Lus10034999.g Lus10035044.g Lus10035067.g Lus10035070.g Lus10035099.g Lus10035149.g
Lus10035176.g Lus10035193.g Lus10035196.g Lus10035307.g Lus10035332.g Lus10035365.g Lus10035395.g Lus10035437.g Lus10035512.g Lus10035550.g Lus10035616.g Lus10035659.g Lus10035722.g Lus10035760.g Lus10035808.g Lus10035817.g Lus10035835.g Lus10035853.g Lus10035860.g Lus10035877.g Lus10035937.g Lus10035972.g Lus10036032.g Lus10036047.g Lus10036066.g
Lus10036127.g Lus10036188.g Lus10036239.g Lus10036243.g Lus10036249.g Lus10036294.g Lus10036345.g Lus10036346.g Lus10036404.g Lus10036452.g Lus10036476.g Lus10036485.g Lus10036534.g Lus10036591.g Lus10036599.g Lus10036605.g Lus10036618.g Lus10036659.g Lus10036719.g Lus10036727.g Lus10036745.g Lus10036749.g Lus10036853.g Lus10036854.g Lus10036950.g
Lus10036996.g Lus10037037.g Lus10037039.g Lus10037047.g Lus10037078.g Lus10037111.g Lus10037167.g Lus10037178.g Lus10037253.g Lus10037290.g Lus10037308.g Lus10037336.g Lus10037400.g Lus10037416.g Lus10037430.g Lus10037520.g Lus10037546.g Lus10037548.g Lus10037549.g Lus10037552.g Lus10037565.g Lus10037653.g Lus10037716.g Lus10037717.g Lus10037721.g
Lus10037737.g Lus10037744.g Lus10037745.g Lus10037767.g Lus10037769.g Lus10037838.g Lus10037855.g Lus10037856.g Lus10037875.g Lus10037883.g Lus10037945.g Lus10038007.g Lus10038022.g Lus10038058.g Lus10038089.g Lus10038108.g Lus10038137.g Lus10038140.g Lus10038142.g Lus10038153.g Lus10038154.g Lus10038199.g Lus10038205.g Lus10038215.g Lus10038271.g
Lus10038342.g Lus10038383.g Lus10038390.g Lus10038417.g Lus10038506.g Lus10038575.g Lus10038758.g Lus10038916.g Lus10038930.g Lus10039068.g Lus10039114.g Lus10039155.g Lus10039160.g Lus10039163.g Lus10039187.g Lus10039412.g Lus10039491.g Lus10039570.g Lus10039585.g Lus10039603.g Lus10039751.g Lus10039789.g Lus10039832.g Lus10039856.g Lus10039898.g
Lus10039991.g Lus10040158.g Lus10040206.g Lus10040225.g Lus10040227.g Lus10040252.g Lus10040263.g Lus10040264.g Lus10040311.g Lus10040520.g Lus10040537.g Lus10040587.g Lus10040647.g Lus10040716.g Lus10040719.g Lus10040735.g Lus10040784.g Lus10040798.g Lus10040981.g Lus10041011.g Lus10041014.g Lus10041079.g Lus10041118.g Lus10041124.g Lus10041204.g
Lus10041205.g Lus10041206.g Lus10041216.g Lus10041268.g Lus10041373.g Lus10041419.g Lus10041447.g Lus10041457.g Lus10041484.g Lus10041524.g Lus10041547.g Lus10041556.g Lus10041614.g Lus10041635.g Lus10041649.g Lus10041720.g Lus10041740.g Lus10041746.g Lus10041751.g Lus10041761.g Lus10041792.g Lus10041793.g Lus10041798.g Lus10041877.g Lus10041904.g
Lus10041929.g Lus10041962.g Lus10042027.g Lus10042028.g Lus10042119.g Lus10042143.g Lus10042172.g Lus10042223.g Lus10042277.g Lus10042296.g Lus10042298.g Lus10042343.g Lus10042367.g Lus10042387.g Lus10042397.g Lus10042558.g Lus10042566.g Lus10042595.g Lus10042648.g Lus10042649.g Lus10042742.g Lus10042759.g Lus10042812.g Lus10042841.g Lus10042919.g
Lus10043016.g Lus10043033.g Lus10043038.g Lus10043106.g Lus10043112.g Lus10043151.g Lus10043343.g Lus10043351.g Lus10043378.g Lus10043412.g
